Organism: Leptotrichia buccalis C-1013-b DSM 1135, genome GCF_000023905.1 (Fusobacteriota); 10 of 12 orthologous groups of one pathway present.

- MetL1, Aspartate kinase (COG0527; EC 2.7.2.4): LEBU_RS04260 (WP_015769102.1, 419 aa), LEBU_RS06720 (WP_015769587.1, 405 aa)
  L-aspartate + ATP = 4-phospho-L-aspartate + ADP
- Asd, Aspartate-semialdehyde dehydrogenase (COG0136; EC 1.2.1.11): LEBU_RS03545 (WP_015768959.1, 332 aa)
  L-aspartate 4-semialdehyde + phosphate + NADP(+) = 4-phospho-L-aspartate + NADPH + H(+)
- DapA, 4-hydroxy-tetrahydrodipicolinate synthase (COG0329; EC 4.3.3.7): LEBU_RS06710 (WP_015769585.1, 294 aa)
  L-aspartate 4-semialdehyde + pyruvate = (2S,4S)-4-hydroxy-2,3,4,5-tetrahydrodipicolinate + H2O + H(+)
- DapB, 4-hydroxy-tetrahydrodipicolinate reductase (COG0289; EC 1.17.1.8): LEBU_RS03300 (WP_015768908.1, 244 aa)
  (1) (S)-2,3,4,5-tetrahydrodipicolinate + NAD(+) + H2O = (2S,4S)-4-hydroxy-2,3,4,5-tetrahydrodipicolinate + NADH + H(+). (2) (S)-2,3,4,5-tetrahydrodipicolinate + NADP(+) + H2O = (2S,4S)-4-hydroxy-2,3,4,5-tetrahydrodipicolinate + NADPH + H(+)
- DapD, Tetrahydrodipicolinate N-succinyltransferase (COG2171; EC 2.3.1.117): LEBU_RS09835 (WP_015770185.1, 232 aa)
  (S)-2,3,4,5-tetrahydrodipicolinate + succinyl-CoA + H2O = (S)-2-succinylamino-6-oxoheptanedioate + CoA
- AbgB, N-acetyldiaminopimelate deacetylase (COG1473; EC 3.5.1.47): LEBU_RS07715 (WP_015769776.1, 404 aa)
  N-acetyl-(2S,6S)-2,6-diaminopimelate + H2O = (2S,6S)-2,6-diaminopimelate + acetate
- DapF, Diaminopimelate epimerase (COG0253; EC 5.1.1.7): LEBU_RS06715 (WP_015769586.1, 283 aa)
  (2S,6S)-2,6-diaminopimelate = meso-2,6-diaminopimelate
- LysA, Diaminopimelate decarboxylase (COG0019; EC 4.1.1.20): LEBU_RS04130 (WP_015769076.1, 395 aa), LEBU_RS06725 (WP_015769588.1, 436 aa)
  meso-2,6-diaminopimelate + H(+) = L-lysine + CO2
- LysX, LysW-2-aminoadipate ligase (COG0189; EC 6.3.2.43): LEBU_RS01805 (WP_012806459.1, 315 aa)
  [amino-group carrier protein]-C-terminal-L-glutamate + L-2-aminoadipate + ATP = [amino-group carrier protein]-C-terminal-N-(1,4-dicarboxybutan-1-yl)-L-glutamine + ADP + phosphate + H(+)
- Saccharopine reductase, EC 1.5.1.10 (COG1748): LEBU_RS03960 (WP_015769042.1, 404 aa)
Not found in this genome: ARO8 (COG1167), Lys2b (COG3320)

Pathway or system: Lysine biosynthesis.
